Organism: Epibacterium ulvae. Proteins placed by automatic annotation (unreviewed entries).

Sub-pathway: dTMP from thymine
Step 1 of 2: thymidine phosphorylase (EC 2.4.2.4); pyrimidine-nucleoside phosphorylase (EC 2.4.2.2). Genes: deoA (SAMN04488118_102355, A0A1G5Q0B9)
  thymidine + phosphate = 2-deoxy-alpha-D-ribose 1-phosphate + thymine [RHEA:16037]

Pathway: dTMP biosynthesis via salvage pathway (pyrimidine metabolism) in Epibacterium ulvae.
